One subsystem of EMBL GEMs Actinopolyspora righensis DSM 45501, a genome-scale metabolic model of Actinopolyspora righensis DSM 45501: 25 reactions and 17 genes.
The model file names no subsystems; reactions are grouped by the subsystem or pathway that their identifiers have in BiGG, VMH, KEGG or MetaCyc, so a group may be only a fragment of its pathway.

1. Chloride transport out via proton antiport (2:1) (periplasm)
   H+ [cytosol] + 2 Chloride [periplasm] -> 2 Chloride [cytosol] + H+ [periplasm]
   Genes: WP_092975425.1

2. FMNH2-dependent monooxygenase (methanesulfonate), EC 1.14.14.5
   Reduced FMN + Methanesulfonate + O2 -> Formaldehyde + FMN + H+ + H2O + Sulfite  (cytosol)
   Genes: WP_092975371.1 or WP_092979330.1

3. Fe-enterobactin transport via ABC system (periplasm), EC 3.6.3.34
   ATP [cytosol] + H2O [cytosol] + Fe-enterobactin [periplasm] -> ADP [cytosol] + Fe-enterobactin [cytosol] + H+ [cytosol] + Phosphate [cytosol]

4. Fe-enterobactin reduction (Fe(III)-unloading)
   2 Fe-enterobactin + Reduced riboflavin -> 2 Enterochelin + 2 Fe2+ + 2 H+ + Riboflavin  (cytosol)

5. Glycosyl transferase
   Enterochelin + UDPglucose -> H+ + UDP + Enterobactin monoglycosylated  (cytosol)
   Genes: WP_092972757.1

6. Glycosyl transferase
   UDPglucose + Enterobactin monoglycosylated -> H+ + UDP + Salmochelin-S4  (cytosol)
   Genes: WP_092972757.1

7. Enterochelin transport (secretion periplasm)
   Enterochelin [periplasm] + H+ [periplasm] -> H+ [cytosol] + Enterochelin [extracellular space]

8. Ferroxidase, EC 1.16.3.1
   4 Fe2+ + 4 H+ + O2 -> 4 Fe3+ + 2 H2O  (periplasm)

9. Magnesium (Mg+2) ABC transporter (ubtake, periplasm), EC 3.6.3.2
   ATP [cytosol] + H2O [cytosol] + Magnesium [periplasm] -> ADP [cytosol] + H+ [cytosol] + Magnesium [cytosol] + Phosphate [cytosol]
   Genes: WP_092978910.1

10. Manganese (Mn+2) transport out via proton antiport (periplasm)
   Mn2+ [cytosol] + H+ [periplasm] -> H+ [cytosol] + Mn2+ [periplasm]
   Genes: WP_092975933.1

11. Sodium proton antiporter (H:NA is 2) (periplasm)
   Sodium [cytosol] + 2 H+ [periplasm] -> 2 H+ [cytosol] + Sodium [periplasm]
   Genes: WP_092978950.1 or WP_092980346.1

12. Sodium transport out via proton antiport (cytoplasm to periplasm)
   Sodium [cytosol] + H+ [periplasm] -> H+ [cytosol] + Sodium [periplasm]
   Genes: WP_092974219.1 or WP_092975060.1

13. Ammonia reversible transport (periplasm)
   Ammonium [periplasm] <-> Ammonium [cytosol]
   Genes: none (spontaneous)

14. Nitrite transport in via proton symport, reversible (periplasm)
   H+ [periplasm] + Nitrite [periplasm] <-> H+ [cytosol] + Nitrite [cytosol]
   Genes: WP_092974444.1

15. O2 transport via diffusion (periplasm)
   O2 [periplasm] <-> O2 [cytosol]
   Genes: none (spontaneous)

16. Phosphate reversible transport via symport (periplasm)
   H+ [periplasm] + Phosphate [periplasm] <-> H+ [cytosol] + Phosphate [cytosol]

17. Salmochelin S4 transport secretion periplasm
   H+ [periplasm] + Salmochelin-S4 [periplasm] -> H+ [cytosol] + Salmochelin-S4 [extracellular space]

18. Cobalt (Co+2) transport out via proton antiport (periplasm)
   Co2+ [cytosol] + H+ [periplasm] -> H+ [cytosol] + Co2+ [periplasm]
   Genes: WP_092975933.1

19. Cobalt transport in via permease (no H+)
   Co2+ [periplasm] -> Co2+ [cytosol]

20. Potassium transport in via proton symport (periplasm)
   H+ [periplasm] + Potassium [periplasm] -> H+ [cytosol] + Potassium [cytosol]
   Genes: WP_092978939.1 or WP_092981269.1

21. Potassium transport out via proton antiport (periplasm)
   Potassium [cytosol] + H+ [periplasm] -> H+ [cytosol] + Potassium [periplasm]
   Genes: WP_092974219.1 or WP_092975081.1

22. Nickle (Ni+2) transport out via proton antiport (periplasm)
   Nickel [cytosol] + H+ [periplasm] -> H+ [cytosol] + Nickel [periplasm]
   Genes: WP_092975933.1

23. Nickel (+2) transport in via permease (no H+)
   Nickel [periplasm] -> Nickel [cytosol]

24. Zinc (Zn+2) transport out via proton antiport (periplasm)
   Zinc [cytosol] + H+ [periplasm] -> H+ [cytosol] + Zinc [periplasm]
   Genes: WP_092975933.1

25. Zinc (Zn+2) transport via ABC system (periplasm), EC 3.6.3.5
   ATP [cytosol] + H2O [cytosol] + Zinc [periplasm] -> ADP [cytosol] + H+ [cytosol] + Phosphate [cytosol] + Zinc [cytosol]
   Genes: WP_092972936.1 and WP_092972938.1 and WP_092973628.1

Genes: WP_092975425.1, WP_092975933.1, WP_092972757.1, WP_092975371.1, WP_092979330.1, WP_092978939.1, WP_092981269.1, WP_092974219.1, WP_092975081.1, WP_092978910.1, WP_092978950.1, WP_092980346.1, WP_092975060.1, WP_092974444.1, WP_092972936.1, WP_092972938.1, WP_092973628.1

Subsystem: Inorganic Ion Transport and Metabolism